GDP-alpha-D-mannose biosynthesis in Georgenia yuyongxinii

Class: Nucleotide-sugar biosynthesis. Proteins placed by automatic annotation (unreviewed entries).

Other members. Genes: FJ693_01500 (A0A552WXS9)
